7,8-dihydroneopterin triphosphate biosynthesis in Capra hircus

Class: Cofactor biosynthesis. Proteins placed by automatic annotation (unreviewed entries).

Sub-pathway: 7,8-dihydroneopterin triphosphate from GTP
Step 1 of 1: GTP cyclohydrolase I (EC 3.5.4.16). Genes: GCH1 (A0A452F7E4)
  GTP + H2O = 7,8-dihydroneopterin 3'-triphosphate + formate + H(+) [RHEA:17473]
